A KEGG organism pathway
Organism: Rahnella inusitata (Prokaryotes > Bacteria > Enterobacteria > Rahnella)
Projected from a reference pathway through KEGG orthologs, so not all of it need apply to this organism.

Genes:
- wecA (I2123_00905): UDP-N-acetylglucosamine--undecaprenyl-phosphate N-acetylglucosaminephosphotransferase [K02851; EC 2.7.8.33, 2.7.8.35]
- wecA (I2123_15035): UDP-N-acetylglucosamine--undecaprenyl-phosphate N-acetylglucosaminephosphotransferase [K02851; EC 2.7.8.33, 2.7.8.35]

The pathway described above: O-Antigen repeat unit biosynthesis - Rahnella inusitata
KEGG pathway riu00542
Class: Metabolism > Glycan biosynthesis and metabolism
